Organism: Pseudoblastomonas halimionae. Proteins placed by automatic annotation (unreviewed entries).

Sub-pathway: L-kynurenine from L-tryptophan
Step 1 of 2: tryptophan 2,3-dioxygenase (EC 1.13.11.11). Genes: kynA (GRI68_12755, A0A6I4U4W7)
  L-tryptophan + O2 = N-formyl-L-kynurenine [RHEA:24536]
Step 2 of 2: arylformamidase (EC 3.5.1.9). Genes: kynB (GRI68_08950, A0A6I4U7U0)
  N-formyl-L-kynurenine + H2O = L-kynurenine + formate + H(+) [RHEA:13009]

Pathway: L-tryptophan degradation via kynurenine pathway (amino-acid degradation) in Pseudoblastomonas halimionae.
